# Photosynthesis > photophosphorylation > cytochrome b6/f complex > assembly > CCS cytochrome f/c6 maturation system (system II) > assembly factor (Ccs1/CcsB)

Organism: Eragrostis curvula
Source: MapMan bin assignment (PLAZA 5.0)

Genes assigned to this bin (1):
- EJB05_04275

Identifier: 1.1.2.9.2.2
Parent bin: Photosynthesis > photophosphorylation > cytochrome b6/f complex > assembly > CCS cytochrome f/c6 maturation system (system II)
